Glycine cleavage in Actinoalloteichus hoggarensis DSM 45943

Genome GCF_002234535.1 (Actinomycetota); 5 of 5 orthologous groups present.

- GcvP1, Glycine cleavage system protein P (pyridoxal-binding), N-terminal domain (COG0403; EC 1.4.4.2): AHOG_RS10740 (WP_093941238.1, 970 aa)
- GcvP2, Glycine cleavage system protein P (pyridoxal-binding), C-terminal domain (COG1003; EC 1.4.4.2): AHOG_RS10740 (WP_093941238.1, 970 aa)
- GcvT, Glycine cleavage system protein T (aminomethyltransferase) (COG0404; EC 2.1.2.10): AHOG_RS05500 (WP_093940382.1, 354 aa), AHOG_RS06350 (WP_093940524.1, 833 aa), AHOG_RS23115 (WP_245856403.1, 375 aa)
- GcvH, Glycine cleavage system protein H (lipoate-binding) (COG0509): AHOG_RS10715 (WP_093941235.1, 130 aa)
- Lpd, Dihydrolipoyl dehydrogenase (COG1249; EC 1.8.1.4): AHOG_RS05875 (WP_093940445.1, 466 aa), AHOG_RS08550 (WP_093940866.1, 462 aa), AHOG_RS23130 (WP_093943221.1, 460 aa), AHOG_RS23475 (WP_245856412.1, 480 aa), AHOG_RS25035 (WP_093943503.1, 467 aa)
